One subsystem of EMBL GEMs Bacillus alkalitelluris DSM 16976, a genome-scale metabolic model of Bacillus alkalitelluris DSM 16976: 10 reactions and 12 genes.
The model file names no subsystems; reactions are grouped by the subsystem or pathway that their identifiers have in BiGG, VMH, KEGG or MetaCyc, so a group may be only a fragment of its pathway.

1. Fumarase, EC 4.2.1.2
   Fumarate + H2O <=> L-Malate  (cytosol)
   Genes: WP_078549892.1

2. Malate dehydrogenase, EC 1.1.1.37
   L-Malate + NAD+ <=> H+ + NADH + Oxaloacetate  (cytosol)
   Genes: WP_078545145.1

3. Citrate synthase, EC 2.3.3.3
   Acetyl-CoA + H2O + Oxaloacetate => Citrate + CoA + H+  (cytosol)
   Genes: WP_078545141.1

4. Aconitase, EC 4.2.1.3
   Citrate <=> Isocitrate  (cytosol)
   Genes: WP_078546914.1

5. Isocitrate dehydrogenase (NADP), EC 1.1.1.42
   Isocitrate + NADP+ <=> 2-Oxoglutarate + CO2 + NADPH  (cytosol)
   Genes: WP_078545143.1

6. 2 oxoglutarate decarboxylase, EC 4.1.1.71
   2-Oxoglutarate + H+ => CO2 + Succinic semialdehyde  (cytosol)
   Genes: WP_078544371.1

7. Malate dehydrogenase (ubiquinone 8 as acceptor)
   L-Malate + Ubiquinone-8 => Oxaloacetate + Ubiquinol-8  (cytosol)
   Genes: WP_078550492.1

8. Malate dehydrogenase (menaquinone 8 as acceptor)
   L-Malate + Menaquinone 8 => Menaquinol 8 + Oxaloacetate  (cytosol)
   Genes: WP_078550492.1

9. Succinate dehydrogenase, EC 1.3.5.1
   FADH2 + Fumarate => FAD + Succinate  (cytosol)
   Genes: WP_078545237.1 and WP_078545239.1 and WP_078545241.1

10. Succinyl-CoA synthetase (ADP-forming), EC 6.2.1.5
   ATP + CoA + Succinate <=> ADP + Phosphate + Succinyl-CoA  (cytosol)
   Genes: WP_078547156.1 and WP_078547158.1

Subsystem: Citric Acid Cycle